Degradation of flavonoids - Corynebacterium falsenii
KEGG pathway cfn00946
Organism: Corynebacterium falsenii (Prokaryotes > Bacteria > Actinomycetota > Corynebacterium)
Genes are placed on KEGG's reference pathway by orthology. The organism may not use every step.
Class: Metabolism > Biosynthesis of other secondary metabolites

[Reactions]
  Daidzin => Daidzein. Daidzin + H2O <=> Daidzein + beta-D-Glucose (R13051, EC 3.2.1.21). Catalysed by beta-glucosidase: CFAL_03095.
  Genistin => Genistein. Genistin + H2O <=> Genistein + beta-D-Glucose (R13052, EC 3.2.1.21). Catalysed by beta-glucosidase: CFAL_03095.
  Isoquercitrin => Quercetin. Isoquercitrin + H2O <=> Quercetin + beta-D-Glucose (R13065, EC 3.2.1.21). Catalysed by beta-glucosidase: CFAL_03095.
  Naringenin 7-O-beta-D-glucoside => Naringenin. Naringenin 7-O-beta-D-glucoside + H2O <=> Naringenin + beta-D-Glucose (R13081, EC 3.2.1.21). Catalysed by beta-glucosidase: CFAL_03095.
